Organism: Ancylobacter tetraedralis. Proteins placed by automatic annotation (unreviewed entries).

Sub-pathway: N-formimidoyl-L-glutamate from L-histidine
Step 1 of 3: histidine ammonia-lyase (EC 4.3.1.3). Genes: hutH (FHS55_003527, A0A839ZE49)
  L-histidine = trans-urocanate + NH4(+) [RHEA:21232]
Step 2 of 3: urocanate hydratase (EC 4.2.1.49). Genes: hutU (FHS55_003529, A0A839ZDT1)
  4-imidazolone-5-propanoate = trans-urocanate + H2O [RHEA:13101]
Step 3 of 3: imidazolonepropionase (EC 3.5.2.7). Genes: hutI (FHS55_003526, A0A839ZDN1)
  4-imidazolone-5-propanoate + H2O = N-formimidoyl-L-glutamate [RHEA:23660]

Pathway: L-histidine degradation into L-glutamate (amino-acid degradation) in Ancylobacter tetraedralis.
